EMBL GEMs Kaistia adipata DSM 17808: Transport, Inner Membrane
Organism: Kaistia adipata DSM 17808
126 reactions and 119 genes.
The model file names no subsystems; reactions are grouped by the subsystem or pathway that their identifiers have in BiGG, VMH, KEGG or MetaCyc, so a group may be only a fragment of its pathway.

1. 2-Acyl-sn-glycero-3-phosphoethanolamine (n-C12:0) transporter via facilitated diffusion (periplasm) (2AGPE120tipp)
   2-Acyl-sn-glycero-3-phosphoethanolamine (n-C12:0) [periplasm] => 2-Acyl-sn-glycero-3-phosphoethanolamine (n-C12:0) [cytosol]

2. 2-Acyl-sn-glycero-3-phosphoethanolamine (n-C14:0) transporter via facilitated diffusion (periplasm) (2AGPE140tipp)
   2-Acyl-sn-glycero-3-phosphoethanolamine (n-C14:0) [periplasm] => 2-Acyl-sn-glycero-3-phosphoethanolamine (n-C14:0) [cytosol]

3. 2-Acyl-sn-glycero-3-phosphoethanolamine (n-C14:1) transporter via facilitated diffusion (periplasm) (2AGPE141tipp)
   2-Acyl-sn-glycero-3-phosphoethanolamine (n-C14:1) [periplasm] => 2-Acyl-sn-glycero-3-phosphoethanolamine (n-C14:1) [cytosol]

4. 2-Acyl-sn-glycero-3-phosphoethanolamine (n-C16:1) transporter via facilitated diffusion (periplasm) (2AGPE161tipp)
   2-Acyl-sn-glycero-3-phosphoethanolamine (n-C16:1) [periplasm] => 2-Acyl-sn-glycero-3-phosphoethanolamine (n-C16:1) [cytosol]

5. 2-Acyl-sn-glycero-3-phosphoethanolamine (n-C18:1) transporter via facilitated diffusion (periplasm) (2AGPE181tipp)
   2-Acyl-sn-glycero-3-phosphoethanolamine (n-C18:1) [periplasm] => 2-Acyl-sn-glycero-3-phosphoethanolamine (n-C18:1) [cytosol]

6. 2-Acyl-sn-glycero-3-phosphoglycerol (n-C12:0) transporter via facilitated diffusion (periplasm) (2AGPG120tipp)
   2-Acyl-sn-glycero-3-phosphoglycerol (n-C12:0) [periplasm] => 2-Acyl-sn-glycero-3-phosphoglycerol (n-C12:0) [cytosol]

7. 2-Acyl-sn-glycero-3-phosphoglycerol (n-C14:0) transporter via facilitated diffusion (periplasm) (2AGPG140tipp)
   2-Acyl-sn-glycero-3-phosphoglycerol (n-C14:0) [periplasm] => 2-Acyl-sn-glycero-3-phosphoglycerol (n-C14:0) [cytosol]

8. 2-Acyl-sn-glycero-3-phosphoglycerol (n-C14:1) transporter via facilitated diffusion (periplasm) (2AGPG141tipp)
   2-Acyl-sn-glycero-3-phosphoglycerol (n-C14:1) [periplasm] => 2-Acyl-sn-glycero-3-phosphoglycerol (n-C14:1) [cytosol]

9. 2-Acyl-sn-glycero-3-phosphoglycerol (n-C16:0) transporter via facilitated diffusion (periplasm) (2AGPG160tipp)
   2-Acyl-sn-glycero-3-phosphoglycerol (n-C16:0) [periplasm] => 2-Acyl-sn-glycero-3-phosphoglycerol (n-C16:0) [cytosol]

10. 2-Acyl-sn-glycero-3-phosphoglycerol (n-C16:1) transporter via facilitated diffusion (periplasm) (2AGPG161tipp)
   2-Acyl-sn-glycero-3-phosphoglycerol (n-C16:1) [periplasm] => 2-Acyl-sn-glycero-3-phosphoglycerol (n-C16:1) [cytosol]

11. 2-Acyl-sn-glycero-3-phosphoglycerol (n-C18:0) transporter via facilitated diffusion (periplasm) (2AGPG180tipp)
   2-Acyl-sn-glycero-3-phosphoglycerol (n-C18:0) [periplasm] => 2-Acyl-sn-glycero-3-phosphoglycerol (n-C18:0) [cytosol]

12. 2-Acyl-sn-glycero-3-phosphoglycerol (n-C18:1) transporter via facilitated diffusion (periplasm) (2AGPG181tipp)
   2-Acyl-sn-glycero-3-phosphoglycerol (n-C18:1) [periplasm] => 2-Acyl-sn-glycero-3-phosphoglycerol (n-C18:1) [cytosol]

13. 2DHGLCNkt tpp (2DHGLCNkt_tpp)
   H+ [periplasm] + 2-Dehydro-D-gluconate [periplasm] => H+ [cytosol] + 2-Dehydro-D-gluconate [cytosol]

14. H+/Isovalerate symport (periplasm) (3MBt2pp)
   H+ [periplasm] + 3-Methylbutanoic acid [periplasm] => H+ [cytosol] + 3-Methylbutanoic acid [cytosol]

15. 4-hydroxybenzoaldehyde transport in via proton symport  (periplasm) (4HBALDt2pp)
   H+ [periplasm] + 4-Hydroxybenzaldehyde [periplasm] => H+ [cytosol] + 4-Hydroxybenzaldehyde [cytosol]

16. 4 hydroxyphenylacetate transport in via proton symport periplasm (4HOXPACt2pp)
   H+ [periplasm] + 4-Hydroxyphenylacetate [periplasm] => H+ [cytosol] + 4-Hydroxyphenylacetate [cytosol]
   Genes: WP_029076240.1

17. D-alanyl-D-alanine (DalaDala) transport via ABC system (periplasm) (ALAALAabcpp)
   ATP [cytosol] + H2O [cytosol] + D-Alanyl-D-alanine [periplasm] => ADP [cytosol] + D-Alanyl-D-alanine [cytosol] + H+ [cytosol] + Phosphate [cytosol]
   Genes: (WP_029073635.1 and WP_029074774.1 and WP_029075013.1 and WP_029076021.1 and WP_029076022.1) or (WP_029073635.1 and WP_029074774.1 and WP_029076021.1 and WP_029076022.1 and WP_051231384.1) or (WP_029076520.1 and WP_029076779.1 and WP_029076780.1 and WP_035831635.1 and WP_084640129.1) or (WP_029076777.1 and WP_029076779.1 and WP_029076780.1 and WP_035831635.1 and WP_084640129.1)

18. Arsenite transporter via sodium antiport (periplasm) (ASO3t4pp)
   Arsenite [cytosol] + Sodium [periplasm] => Sodium [cytosol] + Arsenite [periplasm]
   Genes: WP_029075028.1

19. L-aspartate transport via ABC system (periplasm) (ASPabcpp), EC 3.6.3.21
   ATP [cytosol] + H2O [cytosol] + L-Aspartate [periplasm] => ADP [cytosol] + L-Aspartate [cytosol] + H+ [cytosol] + Phosphate [cytosol]
   Genes: WP_029073775.1 and WP_051231025.1 and WP_051231026.1 and WP_084639727.1

20. Butanesulfonate transport via ABC system (periplasm) (BUTSO3abcpp)
   ATP [cytosol] + H2O [cytosol] + Butanesulfonate [periplasm] => ADP [cytosol] + Butanesulfonate [cytosol] + H+ [cytosol] + Phosphate [cytosol]

21. Butyrate transport via proton symport, reversible (periplasm) (BUTt2rpp)
   Butyrate (n-C4:0) [periplasm] + H+ [periplasm] <=> Butyrate (n-C4:0) [cytosol] + H+ [cytosol]

22. Benzaldehyde transport in via proton symport (periplasm) (BZALt2pp)
   H+ [periplasm] + Benzaldehyde [periplasm] => H+ [cytosol] + Benzaldehyde [cytosol]

23. Calcium transport via ABC system (periplasm) (CA2abcpp), EC 3.6.3.8
   ATP [cytosol] + H2O [cytosol] + Calcium [periplasm] => ADP [cytosol] + Calcium [cytosol] + H+ [cytosol] + Phosphate [cytosol]
   Genes: WP_029075934.1

24. L-Cysteinylglycine (Cys-Gly) transport via ABC system (periplasm) (CGLYabcpp)
   ATP [cytosol] + H2O [cytosol] + Cys-Gly [periplasm] => ADP [cytosol] + Cys-Gly [cytosol] + H+ [cytosol] + Phosphate [cytosol]
   Genes: (WP_029076520.1 and WP_029076779.1 and WP_029076780.1 and WP_035831635.1 and WP_084640129.1) or (WP_029076777.1 and WP_029076779.1 and WP_029076780.1 and WP_035831635.1 and WP_084640129.1)

25. Choline transport via ABC system (periplasm) (CHLabcpp)
   ATP [cytosol] + H2O [cytosol] + Choline [periplasm] => ADP [cytosol] + Choline [cytosol] + H+ [cytosol] + Phosphate [cytosol]
   Genes: WP_029076987.1 and WP_029076989.1 and WP_029076990.1 and WP_051231966.1

26. Choline transport via proton symport (periplasm) (CHLt2pp)
   Choline [periplasm] + H+ [periplasm] => Choline [cytosol] + H+ [cytosol]
   Genes: WP_029076888.1

27. CO2 transporter via diffusion (periplasm) (CO2tpp)
   CO2 [periplasm] <=> CO2 [cytosol]
   Genes: none (spontaneous)

28. Chromate transport via ABC system (periplasm) (CRO4abcpp)
   ATP [cytosol] + H2O [cytosol] + Chromate [periplasm] => ADP [cytosol] + H+ [cytosol] + Phosphate [cytosol] + Chromate [cytosol]
   Genes: WP_029077102.1 and WP_029077104.1 and WP_029077105.1 and WP_084640177.1

29. 1-deoxy-d-xyluose transport (DXYLUDtpp)
   H+ [periplasm] + 1-deoxy-D-xylulose [periplasm] => 1-deoxy-D-xylulose [cytosol] + H+ [cytosol]

30. Ethanesulfonate transport via ABC system (periplasm) (ETHSO3abcpp)
   ATP [cytosol] + H2O [cytosol] + Ethanesulfonate [periplasm] => ADP [cytosol] + Ethanesulfonate [cytosol] + H+ [cytosol] + Phosphate [cytosol]
   Genes: WP_029076451.1 and WP_029076452.1 and WP_029076453.1

31. Ethanol reversible transport via diffusion (periplasm) (ETOHtrpp)
   Ethanol [periplasm] <=> Ethanol [cytosol]
   Genes: none (spontaneous)

32. Fatty-acid--CoA ligase (isobutanoate transport via vectoral Co-A coupling) (FACOAL40It2pp)
   ATP [cytosol] + Coenzyme A [cytosol] + H+ [periplasm] + Isobutyrate [periplasm] => AMP [cytosol] + H+ [cytosol] + Diphosphate [cytosol] + Isobutyryl-CoA [cytosol]

33. Iron (II) transport via ABC system (GTP) (periplasm) (FE2Gabcpp)
   GTP [cytosol] + H2O [cytosol] + Fe2+ [periplasm] => Fe2+ [cytosol] + GDP [cytosol] + H+ [cytosol] + Phosphate [cytosol]
   Genes: WP_029074968.1

34. Iron (III) transport via ABC system (GTP) (periplasm) (FE3Gabcpp)
   GTP [cytosol] + H2O [cytosol] + Fe3+ [periplasm] => Fe3+ [cytosol] + GDP [cytosol] + H+ [cytosol] + Phosphate [cytosol]
   Genes: WP_029074968.1

35. Enterochelin transport (secretion) (FEENTERtpp)
   Enterochelin [cytosol] + H+ [periplasm] => H+ [cytosol] + Enterochelin [periplasm]

36. Sn-glycerol-3-phosphocholine transport via ABC system (periplasm) (G3PCabcpp)
   ATP [cytosol] + H2O [cytosol] + Sn-Glycero-3-phosphocholine [periplasm] => ADP [cytosol] + Sn-Glycero-3-phosphocholine [cytosol] + H+ [cytosol] + Phosphate [cytosol]
   Genes: (WP_029073409.1 and WP_029073410.1 and WP_029073411.1 and WP_029077295.1) or (WP_029073409.1 and WP_029073410.1 and WP_029073411.1 and WP_029077307.1)

37. Sn-glycerol-3-phosphoethanolamine transport via ABC system (periplasm) (G3PEabcpp)
   ATP [cytosol] + H2O [cytosol] + Sn-Glycero-3-phosphoethanolamine [periplasm] => ADP [cytosol] + Sn-Glycero-3-phosphoethanolamine [cytosol] + H+ [cytosol] + Phosphate [cytosol]
   Genes: (WP_029073409.1 and WP_029073410.1 and WP_029073411.1 and WP_029077295.1) or (WP_029073409.1 and WP_029073410.1 and WP_029073411.1 and WP_029077307.1)

38. Sn-glycerol-3-phosphoglycerol transport via ABC system (periplasm) (G3PGabcpp)
   ATP [cytosol] + H2O [cytosol] + Glycerophosphoglycerol [periplasm] => ADP [cytosol] + Glycerophosphoglycerol [cytosol] + H+ [cytosol] + Phosphate [cytosol]
   Genes: (WP_029073409.1 and WP_029073410.1 and WP_029073411.1 and WP_029077295.1) or (WP_029073409.1 and WP_029073410.1 and WP_029073411.1 and WP_029077307.1)

39. Sn-glycerol-3-phosphoethanolamine transport via ABC system (periplasm) (G3PIabcpp)
   ATP [cytosol] + H2O [cytosol] + Sn-Glycero-3-phospho-1-inositol [periplasm] => ADP [cytosol] + Sn-Glycero-3-phospho-1-inositol [cytosol] + H+ [cytosol] + Phosphate [cytosol]
   Genes: (WP_029073409.1 and WP_029073410.1 and WP_029073411.1 and WP_029077295.1) or (WP_029073409.1 and WP_029073410.1 and WP_029073411.1 and WP_029077307.1)

40. Sn-glycerol-3-phosphoserine transport via ABC system (periplasm) (G3PSabcpp)
   ATP [cytosol] + H2O [cytosol] + Glycerophosphoserine [periplasm] => ADP [cytosol] + Glycerophosphoserine [cytosol] + H+ [cytosol] + Phosphate [cytosol]
   Genes: (WP_029073409.1 and WP_029073410.1 and WP_029073411.1 and WP_029077295.1) or (WP_029073409.1 and WP_029073410.1 and WP_029073411.1 and WP_029077307.1)

41. L-galactonate transport via proton symport (periplasm) (GALCTNLt2pp)
   L-Galactonate [periplasm] + H+ [periplasm] => L-Galactonate [cytosol] + H+ [cytosol]

42. D-galacturonate transport via proton symport, reversible (periplasm) (GALURt2rpp)
   D-Galacturonate [periplasm] + H+ [periplasm] <=> D-Galacturonate [cytosol] + H+ [cytosol]
   Genes: WP_029074163.1

43. D-glucose transport via ABC system (periplasm) (GLCabcpp), EC 3.6.3.17
   ATP [cytosol] + H2O [cytosol] + D-Glucose [periplasm] => ADP [cytosol] + D-Glucose [cytosol] + H+ [cytosol] + Phosphate [cytosol]
   Genes: WP_029076900.1 and WP_029076901.1 and WP_029076902.1 and WP_029077297.1

44. D-glucuronate transport via proton symport, reversible (periplasm) (GLCURt2rpp)
   D-Glucuronate [periplasm] + H+ [periplasm] <=> D-Glucuronate [cytosol] + H+ [cytosol]
   Genes: WP_029074163.1

45. L-glutamate transport via ABC system (periplasm) (GLUabcpp), EC 3.6.3.21
   ATP [cytosol] + H2O [cytosol] + L-Glutamate [periplasm] => ADP [cytosol] + L-Glutamate [cytosol] + H+ [cytosol] + Phosphate [cytosol]
   Genes: WP_029073775.1 and WP_051231025.1 and WP_051231026.1 and WP_084639727.1

46. Na+/glutamate symport (periplasm) (GLUt4pp)
   L-Glutamate [periplasm] + Sodium [periplasm] => L-Glutamate [cytosol] + Sodium [cytosol]
   Genes: WP_029074461.1

47. Glycine betaine transport via ABC system (periplasm) (GLYBabcpp)
   ATP [cytosol] + H2O [cytosol] + Glycine betaine [periplasm] => ADP [cytosol] + Glycine betaine [cytosol] + H+ [cytosol] + Phosphate [cytosol]
   Genes: (WP_029076989.1 and WP_029076990.1) or (WP_029076476.1 and WP_029076477.1 and WP_029076478.1) or (WP_029076987.1 and WP_029076989.1 and WP_029076990.1 and WP_051231966.1)

48. Sn-Glycerol 2-phosphate transport via ABC system (periplasm) (GLYC2Pabcpp)
   ATP [cytosol] + H2O [cytosol] + Glycerol 2-phosphate [periplasm] => ADP [cytosol] + Glycerol 2-phosphate [cytosol] + H+ [cytosol] + Phosphate [cytosol]
   Genes: (WP_029073409.1 and WP_029073410.1 and WP_029073411.1 and WP_029077295.1) or (WP_029073409.1 and WP_029073410.1 and WP_029073411.1 and WP_029077307.1)

49. Sn-Glycerol 3-phosphate transport via ABC system (periplasm) (GLYC3Pabcpp), EC 3.6.3.20
   ATP [cytosol] + H2O [cytosol] + Glycerol 3-phosphate [periplasm] => ADP [cytosol] + Glycerol 3-phosphate [cytosol] + H+ [cytosol] + Phosphate [cytosol]
   Genes: (WP_029073409.1 and WP_029073410.1 and WP_029073411.1 and WP_029077295.1) or (WP_029073409.1 and WP_029073410.1 and WP_029073411.1 and WP_029077307.1)

50. Glycerol transport via channel (periplasm) (GLYCtpp)
   Glycerol [cytosol] <=> Glycerol [periplasm]
   Genes: none (spontaneous)

51. H2O transport via diffusion (periplasm) (H2Otpp)
   H2O [periplasm] <=> H2O [cytosol]
   Genes: WP_029076074.1 (can also be spontaneous)

52. Hexanoate transport via proton symport, reversible (periplasm) (HEXt2rpp)
   H+ [periplasm] + Hexanoate (n-C6:0) [periplasm] <=> H+ [cytosol] + Hexanoate (n-C6:0) [cytosol]

53. L-histidine transport via ABC system (periplasm) (HISabcpp), EC 3.6.3.21
   ATP [cytosol] + H2O [cytosol] + L-Histidine [periplasm] => ADP [cytosol] + H+ [cytosol] + L-Histidine [cytosol] + Phosphate [cytosol]
   Genes: (WP_029074730.1 and WP_084639877.1) or (WP_029073775.1 and WP_051231025.1 and WP_051231026.1 and WP_084639727.1)

54. L-isoleucine transport via ABC system (periplasm) (ILEabcpp)
   ATP [cytosol] + H2O [cytosol] + L-Isoleucine [periplasm] => ADP [cytosol] + H+ [cytosol] + L-Isoleucine [cytosol] + Phosphate [cytosol]
   Genes: (WP_029073775.1 and WP_051231025.1 and WP_051231026.1 and WP_084639727.1) or (WP_029076061.1 and WP_029076062.1 and WP_029076064.1 and WP_051231504.1 and WP_084640065.1) or (WP_029076061.1 and WP_029076064.1 and WP_051231504.1 and WP_084640065.1 and WP_084640124.1)

55. Isethionate transport via ABC system (periplasm) (ISETACabcpp)
   ATP [cytosol] + H2O [cytosol] + Isethionic acid [periplasm] => ADP [cytosol] + H+ [cytosol] + Isethionic acid [cytosol] + Phosphate [cytosol]
   Genes: WP_029076451.1 and WP_029076452.1 and WP_029076453.1

56. KDO(2)-lipid IV A transport via ABC system (periplasm) (K2L4Aabcpp)
   ATP [cytosol] + H2O [cytosol] + KDO(2)-lipid IV(A) [cytosol] => ADP [cytosol] + H+ [cytosol] + Phosphate [cytosol] + KDO(2)-lipid IV(A) [periplasm]
   Genes: WP_084639952.1 or WP_084640084.1

57. Lactose transport via proton aniport (periplasm) (LCTSt3ipp)
   Lactose [cytosol] + H+ [periplasm] => H+ [cytosol] + Lactose [periplasm]
   Genes: WP_029076349.1

58. L-leucine transport via ABC system (periplasm) (LEUabcpp)
   ATP [cytosol] + H2O [cytosol] + L-Leucine [periplasm] => ADP [cytosol] + H+ [cytosol] + L-Leucine [cytosol] + Phosphate [cytosol]
   Genes: (WP_029073775.1 and WP_051231025.1 and WP_051231026.1 and WP_084639727.1) or (WP_029076061.1 and WP_029076062.1 and WP_029076064.1 and WP_051231504.1) or (WP_029076061.1 and WP_029076062.1 and WP_029076064.1 and WP_051231504.1 and WP_084640065.1) or (WP_029076061.1 and WP_029076064.1 and WP_051231504.1 and WP_084640065.1 and WP_084640124.1)

59. Methanol reversible transport via diffusion (periplasm) (MEOHtrpp)
   Methanol [periplasm] <=> Methanol [cytosol]
   Genes: none (spontaneous)

60. L-methionine transport via ABC system (periplasm) (METabcpp)
   ATP [cytosol] + H2O [cytosol] + L-Methionine [periplasm] => ADP [cytosol] + H+ [cytosol] + L-Methionine [cytosol] + Phosphate [cytosol]
   Genes: WP_029073775.1 and WP_051231025.1 and WP_051231026.1 and WP_084639727.1

61. Methanesulfonate transport via ABC system (periplasm) (MSO3abcpp)
   ATP [cytosol] + H2O [cytosol] + Methanesulfonate [periplasm] => ADP [cytosol] + H+ [cytosol] + Methanesulfonate [cytosol] + Phosphate [cytosol]
   Genes: WP_029076451.1 and WP_029076452.1 and WP_029076453.1

62. Phosphatidate transport via ABC system (n-C12:0, periplasm) (PA120abcpp)
   ATP [cytosol] + H2O [cytosol] + 1,2-didodecanoyl-sn-glycerol 3-phosphate [cytosol] => ADP [cytosol] + H+ [cytosol] + Phosphate [cytosol] + 1,2-didodecanoyl-sn-glycerol 3-phosphate [periplasm]
   Genes: WP_084639952.1 or WP_084640084.1

63. Phosphatidate transport via ABC system (n-C14:0, periplasm) (PA140abcpp)
   ATP [cytosol] + H2O [cytosol] + 1,2-ditetradecanoyl-sn-glycerol 3-phosphate [cytosol] => ADP [cytosol] + H+ [cytosol] + Phosphate [cytosol] + 1,2-ditetradecanoyl-sn-glycerol 3-phosphate [periplasm]
   Genes: WP_084639952.1 or WP_084640084.1

64. Phosphatidate transport via ABC system (n-C14:1, periplasm) (PA141abcpp)
   ATP [cytosol] + H2O [cytosol] + 1,2-ditetradec-7-enoyl-sn-glycerol 3-phosphate [cytosol] => ADP [cytosol] + H+ [cytosol] + Phosphate [cytosol] + 1,2-ditetradec-7-enoyl-sn-glycerol 3-phosphate [periplasm]
   Genes: WP_084639952.1 or WP_084640084.1

65. Phosphatidate transport via ABC system (n-C16:0, periplasm) (PA160abcpp)
   ATP [cytosol] + H2O [cytosol] + 1,2-dihexadecanoyl-sn-glycerol 3-phosphate [cytosol] => ADP [cytosol] + H+ [cytosol] + Phosphate [cytosol] + 1,2-dihexadecanoyl-sn-glycerol 3-phosphate [periplasm]
   Genes: WP_084639952.1 or WP_084640084.1

66. Phosphatidate transport via ABC system (n-C16:1, periplasm) (PA161abcpp)
   ATP [cytosol] + H2O [cytosol] + 1,2-dihexadec-9-enoyl-sn-glycerol 3-phosphate [cytosol] => ADP [cytosol] + H+ [cytosol] + Phosphate [cytosol] + 1,2-dihexadec-9-enoyl-sn-glycerol 3-phosphate [periplasm]
   Genes: WP_084639952.1 or WP_084640084.1

67. Phosphatidate transport via ABC system (n-C18:0, periplasm) (PA180abcpp)
   ATP [cytosol] + H2O [cytosol] + 1,2-dioctadecanoyl-sn-glycerol 3-phosphate [cytosol] => ADP [cytosol] + H+ [cytosol] + Phosphate [cytosol] + 1,2-dioctadecanoyl-sn-glycerol 3-phosphate [periplasm]
   Genes: WP_084639952.1 or WP_084640084.1

68. Phosphatidate transport via ABC system (n-C18:1, periplasm) (PA181abcpp)
   ATP [cytosol] + H2O [cytosol] + 1,2-dioctadec-11-enoyl-sn-glycerol 3-phosphate [cytosol] => ADP [cytosol] + H+ [cytosol] + Phosphate [cytosol] + 1,2-dioctadec-11-enoyl-sn-glycerol 3-phosphate [periplasm]
   Genes: WP_084639952.1 or WP_084640084.1

69. Phenylacetic acid transport via sodium symport MSF (PACt3)
   Sodium [periplasm] + Phenylacetic acid [periplasm] <=> Sodium [cytosol] + Phenylacetic acid [cytosol]

70. Phosphatidylethanolamine transport via ABC system (n-C12:0, periplasm) (PE120abcpp)
   ATP [cytosol] + H2O [cytosol] + Phosphatidylethanolamine (didodecanoyl, n-C12:0) [cytosol] => ADP [cytosol] + H+ [cytosol] + Phosphate [cytosol] + Phosphatidylethanolamine (didodecanoyl, n-C12:0) [periplasm]
   Genes: WP_084639952.1 or WP_084640084.1

71. Phosphatidylethanolamine transport via ABC system (n-C14:0, periplasm) (PE140abcpp)
   ATP [cytosol] + H2O [cytosol] + Phosphatidylethanolamine (ditetradecanoyl, n-C14:0) [cytosol] => ADP [cytosol] + H+ [cytosol] + Phosphate [cytosol] + Phosphatidylethanolamine (ditetradecanoyl, n-C14:0) [periplasm]
   Genes: WP_084639952.1 or WP_084640084.1

72. Phosphatidylethanolamine transport via ABC system (n-C14:1, periplasm) (PE141abcpp)
   ATP [cytosol] + H2O [cytosol] + Phosphatidylethanolamine (ditetradec-7-enoyl, n-C14:1) [cytosol] => ADP [cytosol] + H+ [cytosol] + Phosphate [cytosol] + Phosphatidylethanolamine (ditetradec-7-enoyl, n-C14:1) [periplasm]
   Genes: WP_084639952.1 or WP_084640084.1

73. Phosphatidylethanolamine transport via ABC system (n-C16:0, periplasm) (PE160abcpp)
   ATP [cytosol] + H2O [cytosol] + Phosphatidylethanolamine (dihexadecanoyl, n-C16:0) [cytosol] => ADP [cytosol] + H+ [cytosol] + Phosphate [cytosol] + Phosphatidylethanolamine (dihexadecanoyl, n-C16:0) [periplasm]
   Genes: WP_084639952.1 or WP_084640084.1

74. Phosphatidylethanolamine transport via ABC system (n-C16:1, periplasm) (PE161abcpp)
   ATP [cytosol] + H2O [cytosol] + Phosphatidylethanolamine (dihexadec-9enoyl, n-C16:1) [cytosol] => ADP [cytosol] + H+ [cytosol] + Phosphate [cytosol] + Phosphatidylethanolamine (dihexadec-9enoyl, n-C16:1) [periplasm]
   Genes: WP_084639952.1 or WP_084640084.1

75. Phosphatidylethanolamine transport via ABC system (n-C18:0, periplasm) (PE180abcpp)
   ATP [cytosol] + H2O [cytosol] + Phosphatidylethanolamine (dioctadecanoyl, n-C18:0) [cytosol] => ADP [cytosol] + H+ [cytosol] + Phosphate [cytosol] + Phosphatidylethanolamine (dioctadecanoyl, n-C18:0) [periplasm]
   Genes: WP_084639952.1 or WP_084640084.1

76. Phosphatidylethanolamine transport via ABC system (n-C18:1, periplasm) (PE181abcpp)
   ATP [cytosol] + H2O [cytosol] + Phosphatidylethanolamine (dioctadec-11-enoyl, n-C18:1) [cytosol] => ADP [cytosol] + H+ [cytosol] + Phosphate [cytosol] + Phosphatidylethanolamine (dioctadec-11-enoyl, n-C18:1) [periplasm]
   Genes: WP_084639952.1 or WP_084640084.1

77. Phosphatidylglycerol transport via ABC system (n-C12:0, periplasm) (PG120abcpp)
   ATP [cytosol] + H2O [cytosol] + Phosphatidylglycerol (didodecanoyl, n-C12:0) [cytosol] => ADP [cytosol] + H+ [cytosol] + Phosphate [cytosol] + Phosphatidylglycerol (didodecanoyl, n-C12:0) [periplasm]
   Genes: WP_084639952.1 or WP_084640084.1

78. Phosphatidylglycerol transport via ABC system (n-C14:0, periplasm) (PG140abcpp)
   ATP [cytosol] + H2O [cytosol] + Phosphatidylglycerol (ditetradecanoyl, n-C14:0) [cytosol] => ADP [cytosol] + H+ [cytosol] + Phosphate [cytosol] + Phosphatidylglycerol (ditetradecanoyl, n-C14:0) [periplasm]
   Genes: WP_084639952.1 or WP_084640084.1

79. Phosphatidylglycerol transport via ABC system (n-C14:1, periplasm) (PG141abcpp)
   ATP [cytosol] + H2O [cytosol] + Phosphatidylglycerol (ditetradec-7-enoyl, n-C14:1) [cytosol] => ADP [cytosol] + H+ [cytosol] + Phosphate [cytosol] + Phosphatidylglycerol (ditetradec-7-enoyl, n-C14:1) [periplasm]
   Genes: WP_084639952.1 or WP_084640084.1

80. Phosphatidylglycerol transport via ABC system (n-C16:0, periplasm) (PG160abcpp)
   ATP [cytosol] + H2O [cytosol] + Phosphatidylglycerol (dihexadecanoyl, n-C16:0) [cytosol] => ADP [cytosol] + H+ [cytosol] + Phosphate [cytosol] + Phosphatidylglycerol (dihexadecanoyl, n-C16:0) [periplasm]
   Genes: WP_084639952.1 or WP_084640084.1

81. Phosphatidylglycerol transport via ABC system (n-C16:1, periplasm) (PG161abcpp)
   ATP [cytosol] + H2O [cytosol] + Phosphatidylglycerol (dihexadec-9-enoyl, n-C16:1) [cytosol] => ADP [cytosol] + H+ [cytosol] + Phosphate [cytosol] + Phosphatidylglycerol (dihexadec-9-enoyl, n-C16:1) [periplasm]
   Genes: WP_084639952.1 or WP_084640084.1

82. Phosphatidylglycerol transport via ABC system (n-C18:0, periplasm) (PG180abcpp)
   ATP [cytosol] + H2O [cytosol] + Phosphatidylglycerol (dioctadecanoyl, n-C18:0) [cytosol] => ADP [cytosol] + H+ [cytosol] + Phosphate [cytosol] + Phosphatidylglycerol (dioctadecanoyl, n-C18:0) [periplasm]
   Genes: WP_084639952.1 or WP_084640084.1

83. Phosphatidylglycerol transport via ABC system (n-C18:1, periplasm) (PG181abcpp)
   ATP [cytosol] + H2O [cytosol] + Phosphatidylglycerol (dioctadec-11-enoyl, n-C18:1) [cytosol] => ADP [cytosol] + H+ [cytosol] + Phosphate [cytosol] + Phosphatidylglycerol (dioctadec-11-enoyl, n-C18:1) [periplasm]
   Genes: WP_084639952.1 or WP_084640084.1

84. Phosphatidylglycerophosphate transport via ABC system (n-C12:0, periplasm) (PGP120abcpp)
   ATP [cytosol] + H2O [cytosol] + Phosphatidylglycerophosphate (didodecanoyl, n-C12:0) [cytosol] => ADP [cytosol] + H+ [cytosol] + Phosphate [cytosol] + Phosphatidylglycerophosphate (didodecanoyl, n-C12:0) [periplasm]
   Genes: WP_084639952.1 or WP_084640084.1

85. Phosphatidylglycerophosphate transport via ABC system (n-C14:0, periplasm) (PGP140abcpp)
   ATP [cytosol] + H2O [cytosol] + Phosphatidylglycerophosphate (ditetradecanoyl, n-C14:0) [cytosol] => ADP [cytosol] + H+ [cytosol] + Phosphate [cytosol] + Phosphatidylglycerophosphate (ditetradecanoyl, n-C14:0) [periplasm]
   Genes: WP_084639952.1 or WP_084640084.1

86. Phosphatidylglycerophosphate transport via ABC system (n-C14:1, periplasm) (PGP141abcpp)
   ATP [cytosol] + H2O [cytosol] + Phosphatidylglycerophosphate (ditetradec-7-enoyl, n-C14:1) [cytosol] => ADP [cytosol] + H+ [cytosol] + Phosphate [cytosol] + Phosphatidylglycerophosphate (ditetradec-7-enoyl, n-C14:1) [periplasm]
   Genes: WP_084639952.1 or WP_084640084.1

87. Phosphatidylglycerophosphate transport via ABC system (n-C16:0, periplasm) (PGP160abcpp)
   ATP [cytosol] + H2O [cytosol] + Phosphatidylglycerophosphate (dihexadecanoyl, n-C16:0) [cytosol] => ADP [cytosol] + H+ [cytosol] + Phosphate [cytosol] + Phosphatidylglycerophosphate (dihexadecanoyl, n-C16:0) [periplasm]
   Genes: WP_084639952.1 or WP_084640084.1

88. Phosphatidylglycerophosphate transport via ABC system (n-C16:1, periplasm) (PGP161abcpp)
   ATP [cytosol] + H2O [cytosol] + Phosphatidylglycerophosphate (dihexadec-9-enoyl, n-C16:1) [cytosol] => ADP [cytosol] + H+ [cytosol] + Phosphate [cytosol] + Phosphatidylglycerophosphate (dihexadec-9-enoyl, n-C16:1) [periplasm]
   Genes: WP_084639952.1 or WP_084640084.1

89. Phosphatidylglycerophosphate transport via ABC system (n-C18:0, periplasm) (PGP180abcpp)
   ATP [cytosol] + H2O [cytosol] + Phosphatidylglycerophosphate (dioctadecanoyl, n-C18:0) [cytosol] => ADP [cytosol] + H+ [cytosol] + Phosphate [cytosol] + Phosphatidylglycerophosphate (dioctadecanoyl, n-C18:0) [periplasm]
   Genes: WP_084639952.1 or WP_084640084.1

90. Phosphatidylglycerophosphate transport via ABC system (n-C18:1, periplasm) (PGP181abcpp)
   ATP [cytosol] + H2O [cytosol] + Phosphatidylglycerophosphate (dioctadec-11-enoyl, n-C18:1) [cytosol] => ADP [cytosol] + H+ [cytosol] + Phosphate [cytosol] + Phosphatidylglycerophosphate (dioctadec-11-enoyl, n-C18:1) [periplasm]
   Genes: WP_084639952.1 or WP_084640084.1

91. Inorganic diphosphatase (one proton translocation) (periplasm) (PPA_1pp), EC 3.6.1.1
   H2O [cytosol] + Diphosphate [cytosol] => 2 Phosphate [cytosol] + H+ [periplasm]
   Genes: WP_029073806.1

92. H+/Propionate symporter (periplasm) (PPAt2pp)
   H+ [periplasm] + Propionate (n-C3:0) [periplasm] => H+ [cytosol] + Propionate (n-C3:0) [cytosol]

93. 3-phenylpropionate transport via proton symport, reversible (periplasm) (PPPNt2rpp)
   H+ [periplasm] + Phenylpropanoate [periplasm] <=> H+ [cytosol] + Phenylpropanoate [cytosol]
   Genes: WP_029073999.1

94. L-proline transport via ABC system (periplasm) (PROabcpp)
   ATP [cytosol] + H2O [cytosol] + L-Proline [periplasm] => ADP [cytosol] + H+ [cytosol] + Phosphate [cytosol] + L-Proline [cytosol]
   Genes: (WP_029076476.1 and WP_029076477.1 and WP_029076478.1) or (WP_029073775.1 and WP_051231025.1 and WP_051231026.1 and WP_084639727.1)

95. L-Prolinylglycine (Pro-Gly) transport via ABC system (periplasm) (PROGLYabcpp)
   ATP [cytosol] + H2O [cytosol] + L-Prolinylglycine [periplasm] => ADP [cytosol] + H+ [cytosol] + Phosphate [cytosol] + L-Prolinylglycine [cytosol]
   Genes: (WP_029076520.1 and WP_029076779.1 and WP_029076780.1 and WP_035831635.1 and WP_084640129.1) or (WP_029076777.1 and WP_029076779.1 and WP_029076780.1 and WP_035831635.1 and WP_084640129.1)

96. Putrescine transport via ABC system (periplasm) (PTRCabcpp), EC 3.6.3.31
   ATP [cytosol] + H2O [cytosol] + Putrescine [periplasm] => ADP [cytosol] + H+ [cytosol] + Phosphate [cytosol] + Putrescine [cytosol]
   Genes: WP_029076204.1 or (WP_029074333.1 and WP_029074555.1 and WP_029076031.1 and WP_029076482.1) or (WP_029074554.1 and WP_029074555.1 and WP_029074556.1 and WP_035830525.1) or (WP_029074555.1 and WP_029076031.1 and WP_029076482.1 and WP_035830525.1) or (WP_029075003.1 and WP_029076031.1 and WP_029076207.1 and WP_084640060.1) or (WP_029075003.1 and WP_029076031.1 and WP_051231617.1 and WP_084640060.1)

97. D-ribose transport via ABC system (periplasm) (RIBabcpp), EC 3.6.3.17
   ATP [cytosol] + H2O [cytosol] + D-Ribose [periplasm] => ADP [cytosol] + H+ [cytosol] + Phosphate [cytosol] + D-Ribose [cytosol]
   Genes: WP_051231595.1 or (WP_029073661.1 and WP_029075924.1 and WP_051231303.1) or (WP_029075874.1 and WP_035831423.1 and WP_084640010.1)

98. Shikimate transport in via proton symport (periplasm) (SKMt2pp)
   H+ [periplasm] + Shikimate [periplasm] => H+ [cytosol] + Shikimate [cytosol]
   Genes: WP_029075671.1

99. Sulfite transport via ABC system (periplasm) (SO3abcpp)
   ATP [cytosol] + H2O [cytosol] + Sulfite [periplasm] => ADP [cytosol] + H+ [cytosol] + Phosphate [cytosol] + Sulfite [cytosol]
   Genes: WP_029077102.1 and WP_029077104.1 and WP_029077105.1 and WP_084640177.1

100. Spermidine transport via ABC system (periplasm) (SPMDabcpp), EC 3.6.3.31
   ATP [cytosol] + H2O [cytosol] + Spermidine [periplasm] => ADP [cytosol] + H+ [cytosol] + Phosphate [cytosol] + Spermidine [cytosol]
   Genes: (WP_029075003.1 and WP_029076031.1 and WP_029076207.1 and WP_084640060.1) or (WP_029075003.1 and WP_029076031.1 and WP_051231617.1 and WP_084640060.1)

101. Taurine transport via ABC system (periplasm) (TAURabcpp), EC 3.6.3.36
   ATP [cytosol] + H2O [cytosol] + Taurine [periplasm] => ADP [cytosol] + H+ [cytosol] + Phosphate [cytosol] + Taurine [cytosol]
   Genes: WP_029076451.1 and WP_029076452.1 and WP_029076453.1

102. UHBZ1t LPAREN pp RPAREN (UHBZ1t_pp)
   H+ [periplasm] + 4-Hydroxybenzoate [periplasm] <=> 4-Hydroxybenzoate [cytosol] + H+ [cytosol]
   Genes: WP_029074948.1

103. Urea transport via facilitate diffusion (periplasm) (UREAtpp)
   Urea [periplasm] <=> Urea [cytosol]
   Genes: WP_029076747.1

104. L-valine transport via ABC system (periplasm) (VALabcpp)
   ATP [cytosol] + H2O [cytosol] + L-Valine [periplasm] => ADP [cytosol] + H+ [cytosol] + Phosphate [cytosol] + L-Valine [cytosol]
   Genes: (WP_029073775.1 and WP_051231025.1 and WP_051231026.1 and WP_084639727.1) or (WP_029076061.1 and WP_029076062.1 and WP_029076064.1 and WP_051231504.1 and WP_084640065.1) or (WP_029076061.1 and WP_029076064.1 and WP_051231504.1 and WP_084640065.1 and WP_084640124.1)

105. D-xylose transport via ABC system (periplasm) (XYLabcpp)
   ATP [cytosol] + H2O [cytosol] + D-Xylose [periplasm] => ADP [cytosol] + H+ [cytosol] + Phosphate [cytosol] + D-Xylose [cytosol]
   Genes: (WP_029074800.1 and WP_029075491.1 and WP_035830566.1) or (WP_029074800.1 and WP_029075944.1 and WP_035830566.1)

106. D-xylose transport in via proton symport (periplasm) (XYLt2pp)
   H+ [periplasm] + D-Xylose [periplasm] => H+ [cytosol] + D-Xylose [cytosol]
   Genes: WP_084640031.1

107. L-arabinose transport via ABC system (periplasm) (ARBabcpp), EC 3.6.3.17
   ATP [cytosol] + H2O [cytosol] + L-Arabinose [periplasm] => ADP [cytosol] + L-Arabinose [cytosol] + H+ [cytosol] + Phosphate [cytosol]
   Genes: (WP_029075095.1 and WP_029075096.1 and WP_029075097.1) or (WP_029075095.1 and WP_029075097.1 and WP_029076265.1)

108. L-arabinose transport via proton antiport (periplasm) (ARBt3ipp)
   L-Arabinose [cytosol] + H+ [periplasm] => H+ [cytosol] + L-Arabinose [periplasm]
   Genes: WP_029076349.1

109. L-arginine transport via ABC system (periplasm) (ARGabcpp), EC 3.6.3.21
   ATP [cytosol] + H2O [cytosol] + L-Arginine [periplasm] => ADP [cytosol] + L-Arginine [cytosol] + H+ [cytosol] + Phosphate [cytosol]
   Genes: (WP_029074730.1 and WP_084639877.1) or (WP_029073775.1 and WP_051231025.1 and WP_051231026.1 and WP_084639727.1)

110. Arginine/agmatine antiport (periplasm) (ARGAGMt7pp)
   Agmatine [cytosol] + L-Arginine [periplasm] <=> L-Arginine [cytosol] + Agmatine [periplasm]
   Genes: WP_051231924.1

111. L-arginine transport out via proton antiport (cytoplasm to periplasm) (ARGt3pp)
   L-Arginine [cytosol] + H+ [periplasm] => H+ [cytosol] + L-Arginine [periplasm]
   Genes: WP_029075689.1

112. Arsenate reversible transport via symport (periplasm) (ASO4rt2rpp)
   H+ [periplasm] + Arsenate [periplasm] <=> Arsenate [cytosol] + H+ [cytosol]

113. Arsenate transporter via sodium antiport (periplasm) (ASO4t4pp)
   Arsenate [cytosol] + Sodium [periplasm] => Sodium [cytosol] + Arsenate [periplasm]
   Genes: WP_029075028.1

114. L-cysteine export via ABC system (cytoplasm to periplasm) (CYSabc2pp), EC 3.6.3.21
   ATP [cytosol] + L-Cysteine [cytosol] + H2O [cytosol] => ADP [cytosol] + H+ [cytosol] + Phosphate [cytosol] + L-Cysteine [periplasm]
   Genes: WP_029074072.1 and WP_051231065.1

115. L-cysteine uptake via ABC system (periplasm) (CYSabcpp), EC 3.6.3.21
   ATP [cytosol] + H2O [cytosol] + L-Cysteine [periplasm] => ADP [cytosol] + L-Cysteine [cytosol] + H+ [cytosol] + Phosphate [cytosol]
   Genes: WP_029074301.1 and WP_029074727.1 and WP_029074729.1

116. L-cysteine export via facilitated transport (CYStpp)
   L-Cysteine [cytosol] => L-Cysteine [periplasm]
   Genes: WP_029074002.1 or WP_029075594.1 or WP_029076088.1 or WP_035831461.1

117. D-arabinose transport via ABC system (periplasm) (DARBabcpp)
   ATP [cytosol] + H2O [cytosol] + D Arabinose [periplasm] => ADP [cytosol] + H+ [cytosol] + Phosphate [cytosol] + D Arabinose [cytosol]
   Genes: (WP_029075095.1 and WP_029075096.1 and WP_029075097.1) or (WP_029075095.1 and WP_029075097.1 and WP_029076265.1)

118. D-arabinose transport via proton antiport (periplasm) (DARBt3ipp)
   H+ [periplasm] + D Arabinose [cytosol] => H+ [cytosol] + D Arabinose [periplasm]
   Genes: WP_029076349.1 or WP_051231177.1

119. Glutathione export via ABC system (cytoplasm to periplasm) (GTHRDabc2pp)
   ATP [cytosol] + Reduced glutathione [cytosol] + H2O [cytosol] => ADP [cytosol] + H+ [cytosol] + Phosphate [cytosol] + Reduced glutathione [periplasm]
   Genes: WP_029074072.1 and WP_051231065.1

120. Reduced glutathione via ABC system (periplasm) (GTHRDabcpp)
   ATP [cytosol] + H2O [cytosol] + Reduced glutathione [periplasm] => ADP [cytosol] + Reduced glutathione [cytosol] + H+ [cytosol] + Phosphate [cytosol]
   Genes: (WP_029074766.1 and WP_029076704.1 and WP_051231263.1 and WP_084640162.1) or (WP_029074766.1 and WP_029076704.1 and WP_084640086.1 and WP_084640162.1)

121. L-lysine transport via ABC system (periplasm) (LYSabcpp), EC 3.6.3.21
   ATP [cytosol] + H2O [cytosol] + L-Lysine [periplasm] => ADP [cytosol] + H+ [cytosol] + L-Lysine [cytosol] + Phosphate [cytosol]
   Genes: (WP_029074730.1 and WP_084639877.1) or (WP_029073850.1 and WP_029073852.1 and WP_029074842.1 and WP_051231215.1) or (WP_029076068.1 and WP_035829893.1 and WP_035830818.1 and WP_051231216.1)

122. L-lysine transport out via proton antiport (cytoplasm to periplasm) (LYSt3pp)
   L-Lysine [cytosol] + H+ [periplasm] => H+ [cytosol] + L-Lysine [periplasm]
   Genes: WP_029074247.1 or WP_029075689.1

123. Melibiose transport in via symport (periplasm) (MELIBt2pp)
   H+ [periplasm] + Melibiose [periplasm] => H+ [cytosol] + Melibiose [cytosol]
   Genes: WP_029073600.1

124. Melibiose transport in via antiport (periplasm) (MELIBt3ipp)
   Melibiose [cytosol] + H+ [periplasm] => H+ [cytosol] + Melibiose [periplasm]
   Genes: WP_029076349.1

125. L-threonine transport via ABC system (periplasm) (THRabcpp)
   ATP [cytosol] + H2O [cytosol] + L-Threonine [periplasm] => ADP [cytosol] + H+ [cytosol] + Phosphate [cytosol] + L-Threonine [cytosol]
   Genes: (WP_029076061.1 and WP_029076062.1 and WP_029076064.1 and WP_051231504.1 and WP_084640065.1) or (WP_029076061.1 and WP_029076064.1 and WP_051231504.1 and WP_084640065.1 and WP_084640124.1)

126. L-threonine efflux transport via proton antiport (periplasm) (THRt2pp)
   L-Threonine [cytosol] + H+ [periplasm] => H+ [cytosol] + L-Threonine [periplasm]
   Genes: WP_084639766.1

Genes: WP_029076240.1, WP_029073635.1, WP_029074774.1, WP_029075013.1, WP_029076021.1, WP_029076022.1, WP_051231384.1, WP_029076520.1, WP_029076779.1, WP_029076780.1, WP_035831635.1, WP_084640129.1, WP_029076777.1, WP_029075095.1, WP_029075096.1, WP_029075097.1, WP_029076265.1, WP_029076349.1, WP_029074730.1, WP_084639877.1, WP_029073775.1, WP_051231025.1, WP_051231026.1, WP_084639727.1, WP_051231924.1, WP_029075689.1, WP_029075028.1, WP_029075934.1, WP_029076987.1, WP_029076989.1, WP_029076990.1, WP_051231966.1, WP_029076888.1, WP_029077102.1, WP_029077104.1, WP_029077105.1, WP_084640177.1, WP_029074072.1, WP_051231065.1, WP_029074301.1, WP_029074727.1, WP_029074729.1, WP_029074002.1, WP_029075594.1, WP_029076088.1, WP_035831461.1, WP_051231177.1, WP_029076451.1, WP_029076452.1, WP_029076453.1, WP_029074968.1, WP_029073409.1, WP_029073410.1, WP_029073411.1, WP_029077295.1, WP_029077307.1, WP_029074163.1, WP_029076900.1, WP_029076901.1, WP_029076902.1, WP_029077297.1, WP_029074461.1, WP_029076476.1, WP_029076477.1, WP_029076478.1, WP_029074766.1, WP_029076704.1, WP_051231263.1, WP_084640162.1, WP_084640086.1, WP_029076074.1, WP_029076061.1, WP_029076062.1, WP_029076064.1, WP_051231504.1, WP_084640065.1, WP_084640124.1, WP_084639952.1, WP_084640084.1, WP_029073850.1, WP_029073852.1, WP_029074842.1, WP_051231215.1, WP_029076068.1, WP_035829893.1, WP_035830818.1, WP_051231216.1, WP_029074247.1, WP_029073600.1, WP_029073806.1, WP_029073999.1, WP_029076204.1, WP_029074333.1, WP_029074555.1, WP_029076031.1, WP_029076482.1, WP_029074554.1, WP_029074556.1, WP_035830525.1, WP_029075003.1, WP_029076207.1, WP_084640060.1, WP_051231617.1, WP_051231595.1, WP_029073661.1, WP_029075924.1, WP_051231303.1, WP_029075874.1, WP_035831423.1, WP_084640010.1, WP_029075671.1, WP_084639766.1, WP_029074948.1, WP_029076747.1, WP_029074800.1, WP_029075491.1, WP_035830566.1, WP_029075944.1, WP_084640031.1